Organism: Zasmidium cellare ATCC 36951. Proteins placed by automatic annotation (unreviewed entries).

Other members. Genes: M409DRAFT_20089 (A0A6A6CR87)

Pathway: L-lysine degradation via saccharopine pathway (amino-acid degradation) in Zasmidium cellare ATCC 36951.
